Organism: Stakelama sediminis. Proteins placed by automatic annotation (unreviewed entries).

Sub-pathway: AMP from ADP
Step 1 of 1: adenylate kinase (EC 2.7.4.3). Genes: adk (FHR23_000558, A0A840YVC9)
  AMP + ATP = 2 ADP [RHEA:12973]

Sub-pathway: AMP from adenine
Step 1 of 1: adenine phosphoribosyltransferase (EC 2.4.2.7). Genes: apt (FHR23_003012, A0A840Z314)
  AMP + diphosphate = 5-phospho-alpha-D-ribose 1-diphosphate + adenine [RHEA:16609]

Pathway: AMP biosynthesis via salvage pathway (purine metabolism) in Stakelama sediminis.
